Organism: Punica granatum
Source: MapMan bin assignment (PLAZA 5.0)

Genes assigned to this bin (1):
- PGR102G1516

MapMan bin: Lipid metabolism > glycerolipid biosynthesis > phosphatidylethanolamine > mitochondrial phosphatidylserine decarboxylation pathway > membrane juxtaposition-dependent route > MICOS complex > component DGS1
Identifier: 5.2.4.3.2.1.3
Parent bin: Lipid metabolism > glycerolipid biosynthesis > phosphatidylethanolamine > mitochondrial phosphatidylserine decarboxylation pathway > membrane juxtaposition-dependent route > MICOS complex
